RNA biosynthesis > DNA-dependent RNA polymerase (Pol) complexes > Pol I-V shared regulatory components > subunit 10
Arabidopsis thaliana, MapMan bin assignment (PLAZA 5.0)

Identifier: 15.1.6.8
Parent bin: RNA biosynthesis > DNA-dependent RNA polymerase (Pol) complexes > Pol I-V shared regulatory components

Genes assigned to this bin (2):
- AT1G61700 (RNA polymerases N / 8 kDa subunit)
- NRPB10 (RNA polymerases N / 8 kDa subunit)
